Organism: Chlorocebus sabaeus. Proteins placed by automatic annotation (unreviewed entries).

Sub-pathway: AMP from 3',5'-cyclic AMP
Step 1 of 1: 3',5'-cyclic-AMP phosphodiesterase (EC 3.1.4.53). Genes: ENSCSAG00000005377.1 (A0A0D9QZ98), ENSCSAG00000007204.1 (A0A0D9R449), ENSCSAG00000015317.1 (A0A0D9RS24), ENSCSAG00000016138.1 (A0A0D9RUC1), ENSCSAG00000001355.1 (A0A0D9S723)
  3',5'-cyclic AMP + H2O = AMP + H(+) [RHEA:25277]

Not placed at a step:
Other members. Genes: ENSCSAG00000017271.1 (A0A0D9RXG6)

Pathway: 3',5'-cyclic AMP degradation (purine metabolism) in Chlorocebus sabaeus.
